Fatty acid beta-oxidation in Steatornis caripensis

Class: Lipid metabolism. Proteins placed by automatic annotation (unreviewed entries).

Member: carnitine O-palmitoyltransferase (EC 2.3.1.21); carnitine O-octanoyltransferase (EC 2.3.1.137). Genes: Cpt2 (STECAR_R10669, A0A7K6WP79)
  (R)-carnitine + hexadecanoyl-CoA = O-hexadecanoyl-(R)-carnitine + CoA [RHEA:12661]
  octanoyl-CoA + (R)-carnitine = O-octanoyl-(R)-carnitine + CoA [RHEA:17177]
  4,8-dimethylnonanoyl-CoA + (R)-carnitine = O-4,8-dimethylnonanoyl-(R)-carnitine + CoA [RHEA:44860]
  (9Z)-tetradecenoyl-CoA + (R)-carnitine = O-(9Z)-tetradecenoyl-(R)-carnitine + CoA [RHEA:44848]
  dodecanoyl-CoA + (R)-carnitine = O-dodecanoyl-R-carnitine + CoA [RHEA:40279]
  eicosanoyl-CoA + (R)-carnitine = O-eicosanoyl-(R)-carnitine + CoA [RHEA:44844]
  tetradecanoyl-CoA + (R)-carnitine = O-tetradecanoyl-(R)-carnitine + CoA [RHEA:44832]
  decanoyl-CoA + (R)-carnitine = O-decanoyl-(R)-carnitine + CoA [RHEA:44828]
  (R)-carnitine + octadecanoyl-CoA = O-octadecanoyl-(R)-carnitine + CoA [RHEA:44840]
  (5Z)-tetradecenoyl-CoA + (R)-carnitine = O-(5Z)-tetradecenoyl-(R)-carnitine + CoA [RHEA:44852]
  (R)-carnitine + (9Z)-octadecenoyl-CoA = O-(9Z)-octadecenoyl-(R)-carnitine + CoA [RHEA:44856]
Member: enoyl-CoA hydratase (EC 4.2.1.17); long-chain-3-hydroxyacyl-CoA dehydrogenase (EC 1.1.1.211). Genes: Hadha (STECAR_R01769, A0A7K6W9X5)
  a (3S)-3-hydroxyacyl-CoA = a (2E)-enoyl-CoA + H2O [RHEA:16105]
  a 4-saturated-(3S)-3-hydroxyacyl-CoA = a (3E)-enoyl-CoA + H2O [RHEA:20724]
  (3S)-hydroxyhexadecanoyl-CoA + NAD(+) = 3-oxohexadecanoyl-CoA + NADH + H(+) [RHEA:31159]
  (3S)-hydroxydecanoyl-CoA + NAD(+) = 3-oxodecanoyl-CoA + NADH + H(+) [RHEA:31187]
  (3S)-hydroxyhexadecanoyl-CoA = (2E)-hexadecenoyl-CoA + H2O [RHEA:31163]
  (3S)-hydroxyoctanoyl-CoA + NAD(+) = 3-oxooctanoyl-CoA + NADH + H(+) [RHEA:31195]
  (3S)-3-hydroxydodecanoyl-CoA = (2E)-dodecenoyl-CoA + H2O [RHEA:31075]
  (3S)-3-hydroxydodecanoyl-CoA + NAD(+) = 3-oxododecanoyl-CoA + NADH + H(+) [RHEA:31179]
  (3S)-hydroxyoctanoyl-CoA = (2E)-octenoyl-CoA + H2O [RHEA:31199]
  (3S)-hydroxytetradecanoyl-CoA + NAD(+) = 3-oxotetradecanoyl-CoA + NADH + H(+) [RHEA:31167]
  1'-[1,2-di-(9Z,12Z-octadecadienoyl)-sn-glycero-3-phospho]-3'-[1-(9Z,12Z-octadecadienoyl)-sn-glycero-3-phospho]-glycerol + hexadecanoyl-CoA = 1'-[1,2-di-(9Z,12Z-octadecadienoyl)-sn-glycero-3-phospho]-3'-[1-(9Z,12Z-octadecadienoyl)-2-hexadecanoyl-sn-glycero-3-phospho]-glycerol + CoA [RHEA:43680]
  1'-[1,2-di-(9Z,12Z-octadecadienoyl)-sn-glycero-3-phospho]-3'-[1-(9Z,12Z-octadecadienoyl)-sn-glycero-3-phospho]-glycerol + (9Z)-octadecenoyl-CoA = 1'-[1,2-di-(9Z,12Z-octadecadienoyl)-sn-glycero-3-phospho]-3'-[1-(9Z,12Z-octadecadienoyl)-2-(9Z-octadecenoyl)-sn-glycero-3-phospho]-glycerol + CoA [RHEA:43676]
  a long-chain (3S)-3-hydroxy fatty acyl-CoA + NAD(+) = a long-chain 3-oxo-fatty acyl-CoA + NADH + H(+) [RHEA:52656]
  1'-[1,2-di-(9Z,12Z-octadecadienoyl)-sn-glycero-3-phospho]-3'-[1-(9Z,12Z-octadecadienoyl)-sn-glycero-3-phospho]-glycerol + (9Z,12Z)-octadecadienoyl-CoA = 1',3'-bis-[1,2-di-(9Z,12Z-octadecadienoyl)-sn-glycero-3-phospho]-glycerol + CoA [RHEA:43672]
Member: carnitine O-octanoyltransferase (EC 2.3.1.137). Genes: Crot (STECAR_R14158, A0A7K6WBT8)
  octanoyl-CoA + (R)-carnitine = O-octanoyl-(R)-carnitine + CoA [RHEA:17177]
  4,8-dimethylnonanoyl-CoA + (R)-carnitine = O-4,8-dimethylnonanoyl-(R)-carnitine + CoA [RHEA:44860]
